Tetrahydrofolate interconversion in Pyrodictium delaneyi

Class: One-carbon metabolism. Proteins placed by automatic annotation (unreviewed entries).

Other members. Genes: Pdsh_02600 (A0A211YRP9)
